One subsystem of AGORA2 Lachnospiraceae nov ERR1022289, a genome-scale metabolic model of Lachnospiraceae nov ERR1022289, version 2.01: 103 reactions and 113 genes (part 1 of 2).
Reactions are grouped by the subsystem they have in other AGORA2 strains.

1. N-Acetyl-D-glucosamine transport via PEP:Pyr PTS, EC 2.7.1.69
   N-acetyl-D-glucosamine [extracellular] + Phosphoenolpyruvate [cytoplasm] → N-acetyl-D-glucosamine 6-phosphate(2-) [cytoplasm] + Pyruvate [cytoplasm]
   Genes: unknown genes and ERR1022289.contigs.RAST.CDS.3307

2. acetate transporter
   Acetate [extracellular] ⇌ Acetate [cytoplasm]

3. Adenosylcobalamin transport via ABC system
   Adenosylcobalamin [extracellular] + ATP [cytoplasm] + H2O [cytoplasm] → Adenosylcobalamin [cytoplasm] + ADP [cytoplasm] + H+ [cytoplasm] + phosphate [cytoplasm]
   Genes: (ERR1022289.contigs.RAST.CDS.3738 or ERR1022289.contigs.RAST.CDS.695 or ERR1022289.contigs.RAST.CDS.1222 or ERR1022289.contigs.RAST.CDS.3686 or ERR1022289.contigs.RAST.CDS.2011 or ERR1022289.contigs.RAST.CDS.2004) and (ERR1022289.contigs.RAST.CDS.2010 or ERR1022289.contigs.RAST.CDS.3737 or ERR1022289.contigs.RAST.CDS.3685) and (ERR1022289.contigs.RAST.CDS.3687 or ERR1022289.contigs.RAST.CDS.3739)

4. L-alanyl-L-aspartate transport via ABC system
   L-alanyl-L-aspartate [extracellular] + ATP [cytoplasm] + H2O [cytoplasm] → ADP [cytoplasm] + L-alanyl-L-aspartate [cytoplasm] + H+ [cytoplasm] + phosphate [cytoplasm]
   Genes: ERR1022289.contigs.RAST.CDS.2370 or ERR1022289.contigs.RAST.CDS.3717 or ERR1022289.contigs.RAST.CDS.3803 or ERR1022289.contigs.RAST.CDS.396 or ERR1022289.contigs.RAST.CDS.1383 or ERR1022289.contigs.RAST.CDS.1529 or ERR1022289.contigs.RAST.CDS.3710 or ERR1022289.contigs.RAST.CDS.2372 or ERR1022289.contigs.RAST.CDS.3719 or ERR1022289.contigs.RAST.CDS.3296 or ERR1022289.contigs.RAST.CDS.1527 or ERR1022289.contigs.RAST.CDS.1381 or ERR1022289.contigs.RAST.CDS.3805 or ERR1022289.contigs.RAST.CDS.395 or ERR1022289.contigs.RAST.CDS.3718 or ERR1022289.contigs.RAST.CDS.3712 or ERR1022289.contigs.RAST.CDS.1384 or ERR1022289.contigs.RAST.CDS.2371 or ERR1022289.contigs.RAST.CDS.1528 or ERR1022289.contigs.RAST.CDS.3804 or ERR1022289.contigs.RAST.CDS.3297 or ERR1022289.contigs.RAST.CDS.3430 or ERR1022289.contigs.RAST.CDS.3807 or ERR1022289.contigs.RAST.CDS.3713 or ERR1022289.contigs.RAST.CDS.3732 or ERR1022289.contigs.RAST.CDS.2374 or ERR1022289.contigs.RAST.CDS.3721 or ERR1022289.contigs.RAST.CDS.2417 or ERR1022289.contigs.RAST.CDS.1530 or ERR1022289.contigs.RAST.CDS.3294 or ERR1022289.contigs.RAST.CDS.1379

5. L-alanyl-L-glutamine transport via ABC system
   L-alanyl-L-glutamine [extracellular] + ATP [cytoplasm] + H2O [cytoplasm] → ADP [cytoplasm] + L-alanyl-L-glutamine [cytoplasm] + H+ [cytoplasm] + phosphate [cytoplasm]
   Genes: ERR1022289.contigs.RAST.CDS.3717 or ERR1022289.contigs.RAST.CDS.3803 or ERR1022289.contigs.RAST.CDS.2370 or ERR1022289.contigs.RAST.CDS.396 or ERR1022289.contigs.RAST.CDS.1383 or ERR1022289.contigs.RAST.CDS.1529 or ERR1022289.contigs.RAST.CDS.3296 or ERR1022289.contigs.RAST.CDS.1527 or ERR1022289.contigs.RAST.CDS.1381 or ERR1022289.contigs.RAST.CDS.3805 or ERR1022289.contigs.RAST.CDS.3710 or ERR1022289.contigs.RAST.CDS.2372 or ERR1022289.contigs.RAST.CDS.3719 or ERR1022289.contigs.RAST.CDS.395 or ERR1022289.contigs.RAST.CDS.3718 or ERR1022289.contigs.RAST.CDS.2371 or ERR1022289.contigs.RAST.CDS.1528 or ERR1022289.contigs.RAST.CDS.3712 or ERR1022289.contigs.RAST.CDS.1384 or ERR1022289.contigs.RAST.CDS.3804 or ERR1022289.contigs.RAST.CDS.3297 or ERR1022289.contigs.RAST.CDS.3430 or ERR1022289.contigs.RAST.CDS.3294 or ERR1022289.contigs.RAST.CDS.1530 or ERR1022289.contigs.RAST.CDS.2417 or ERR1022289.contigs.RAST.CDS.3721 or ERR1022289.contigs.RAST.CDS.1379 or ERR1022289.contigs.RAST.CDS.3807 or ERR1022289.contigs.RAST.CDS.3713 or ERR1022289.contigs.RAST.CDS.3732 or ERR1022289.contigs.RAST.CDS.2374

6. L-alanyl-L-glutamate transport via ABC system
   L-alanyl-L-glutamate [extracellular] + ATP [cytoplasm] + H2O [cytoplasm] → ADP [cytoplasm] + L-alanyl-L-glutamate [cytoplasm] + H+ [cytoplasm] + phosphate [cytoplasm]
   Genes: ERR1022289.contigs.RAST.CDS.396 or ERR1022289.contigs.RAST.CDS.3803 or ERR1022289.contigs.RAST.CDS.3717 or ERR1022289.contigs.RAST.CDS.2370 or ERR1022289.contigs.RAST.CDS.1529 or ERR1022289.contigs.RAST.CDS.1383 or ERR1022289.contigs.RAST.CDS.1381 or ERR1022289.contigs.RAST.CDS.3805 or ERR1022289.contigs.RAST.CDS.3296 or ERR1022289.contigs.RAST.CDS.1527 or ERR1022289.contigs.RAST.CDS.3710 or ERR1022289.contigs.RAST.CDS.2372 or ERR1022289.contigs.RAST.CDS.3719 or ERR1022289.contigs.RAST.CDS.395 or ERR1022289.contigs.RAST.CDS.3718 or ERR1022289.contigs.RAST.CDS.3712 or ERR1022289.contigs.RAST.CDS.1384 or ERR1022289.contigs.RAST.CDS.2371 or ERR1022289.contigs.RAST.CDS.1528 or ERR1022289.contigs.RAST.CDS.3804 or ERR1022289.contigs.RAST.CDS.3297 or ERR1022289.contigs.RAST.CDS.3430 or ERR1022289.contigs.RAST.CDS.3721 or ERR1022289.contigs.RAST.CDS.2417 or ERR1022289.contigs.RAST.CDS.3294 or ERR1022289.contigs.RAST.CDS.1530 or ERR1022289.contigs.RAST.CDS.1379 or ERR1022289.contigs.RAST.CDS.3713 or ERR1022289.contigs.RAST.CDS.3807 or ERR1022289.contigs.RAST.CDS.2374 or ERR1022289.contigs.RAST.CDS.3732

7. L-alanylglycine transport via ABC system
   L-alanylglycine [extracellular] + ATP [cytoplasm] + H2O [cytoplasm] → ADP [cytoplasm] + L-alanylglycine [cytoplasm] + H+ [cytoplasm] + phosphate [cytoplasm]
   Genes: ERR1022289.contigs.RAST.CDS.396 or ERR1022289.contigs.RAST.CDS.3717 or ERR1022289.contigs.RAST.CDS.3803 or ERR1022289.contigs.RAST.CDS.2370 or ERR1022289.contigs.RAST.CDS.1529 or ERR1022289.contigs.RAST.CDS.1383 or ERR1022289.contigs.RAST.CDS.3719 or ERR1022289.contigs.RAST.CDS.3710 or ERR1022289.contigs.RAST.CDS.2372 or ERR1022289.contigs.RAST.CDS.3805 or ERR1022289.contigs.RAST.CDS.1381 or ERR1022289.contigs.RAST.CDS.1527 or ERR1022289.contigs.RAST.CDS.3296 or ERR1022289.contigs.RAST.CDS.3712 or ERR1022289.contigs.RAST.CDS.1384 or ERR1022289.contigs.RAST.CDS.1528 or ERR1022289.contigs.RAST.CDS.2371 or ERR1022289.contigs.RAST.CDS.3297 or ERR1022289.contigs.RAST.CDS.3804 or ERR1022289.contigs.RAST.CDS.395 or ERR1022289.contigs.RAST.CDS.3718 or ERR1022289.contigs.RAST.CDS.3430 or ERR1022289.contigs.RAST.CDS.1379 or ERR1022289.contigs.RAST.CDS.1530 or ERR1022289.contigs.RAST.CDS.3294 or ERR1022289.contigs.RAST.CDS.2417 or ERR1022289.contigs.RAST.CDS.3721 or ERR1022289.contigs.RAST.CDS.3713 or ERR1022289.contigs.RAST.CDS.3807 or ERR1022289.contigs.RAST.CDS.3732 or ERR1022289.contigs.RAST.CDS.2374

8. L-alanyl-L-histidine transport via ABC system
   L-alanyl-L-histidine [extracellular] + ATP [cytoplasm] + H2O [cytoplasm] → ADP [cytoplasm] + L-alanyl-L-histidine [cytoplasm] + H+ [cytoplasm] + phosphate [cytoplasm]
   Genes: ERR1022289.contigs.RAST.CDS.3803 or ERR1022289.contigs.RAST.CDS.3717 or ERR1022289.contigs.RAST.CDS.2370 or ERR1022289.contigs.RAST.CDS.396 or ERR1022289.contigs.RAST.CDS.1383 or ERR1022289.contigs.RAST.CDS.1529 or ERR1022289.contigs.RAST.CDS.3805 or ERR1022289.contigs.RAST.CDS.1381 or ERR1022289.contigs.RAST.CDS.1527 or ERR1022289.contigs.RAST.CDS.3296 or ERR1022289.contigs.RAST.CDS.3719 or ERR1022289.contigs.RAST.CDS.3710 or ERR1022289.contigs.RAST.CDS.2372 or ERR1022289.contigs.RAST.CDS.3718 or ERR1022289.contigs.RAST.CDS.395 or ERR1022289.contigs.RAST.CDS.3804 or ERR1022289.contigs.RAST.CDS.3297 or ERR1022289.contigs.RAST.CDS.2371 or ERR1022289.contigs.RAST.CDS.1528 or ERR1022289.contigs.RAST.CDS.3712 or ERR1022289.contigs.RAST.CDS.1384 or ERR1022289.contigs.RAST.CDS.3430 or ERR1022289.contigs.RAST.CDS.3721 or ERR1022289.contigs.RAST.CDS.2417 or ERR1022289.contigs.RAST.CDS.1530 or ERR1022289.contigs.RAST.CDS.3294 or ERR1022289.contigs.RAST.CDS.1379 or ERR1022289.contigs.RAST.CDS.2374 or ERR1022289.contigs.RAST.CDS.3732 or ERR1022289.contigs.RAST.CDS.3807 or ERR1022289.contigs.RAST.CDS.3713

9. L-alanyl-L-leucine transport via ABC system
   L-alanyl-L-leucine [extracellular] + ATP [cytoplasm] + H2O [cytoplasm] → ADP [cytoplasm] + L-alanyl-L-leucine [cytoplasm] + H+ [cytoplasm] + phosphate [cytoplasm]
   Genes: ERR1022289.contigs.RAST.CDS.1383 or ERR1022289.contigs.RAST.CDS.1529 or ERR1022289.contigs.RAST.CDS.2370 or ERR1022289.contigs.RAST.CDS.3803 or ERR1022289.contigs.RAST.CDS.3717 or ERR1022289.contigs.RAST.CDS.396 or ERR1022289.contigs.RAST.CDS.1381 or ERR1022289.contigs.RAST.CDS.3805 or ERR1022289.contigs.RAST.CDS.3296 or ERR1022289.contigs.RAST.CDS.1527 or ERR1022289.contigs.RAST.CDS.2372 or ERR1022289.contigs.RAST.CDS.3710 or ERR1022289.contigs.RAST.CDS.3719 or ERR1022289.contigs.RAST.CDS.1384 or ERR1022289.contigs.RAST.CDS.3712 or ERR1022289.contigs.RAST.CDS.1528 or ERR1022289.contigs.RAST.CDS.2371 or ERR1022289.contigs.RAST.CDS.3297 or ERR1022289.contigs.RAST.CDS.3804 or ERR1022289.contigs.RAST.CDS.395 or ERR1022289.contigs.RAST.CDS.3718 or ERR1022289.contigs.RAST.CDS.3430 or ERR1022289.contigs.RAST.CDS.3807 or ERR1022289.contigs.RAST.CDS.3713 or ERR1022289.contigs.RAST.CDS.2374 or ERR1022289.contigs.RAST.CDS.3732 or ERR1022289.contigs.RAST.CDS.1379 or ERR1022289.contigs.RAST.CDS.3721 or ERR1022289.contigs.RAST.CDS.3294 or ERR1022289.contigs.RAST.CDS.2417 or ERR1022289.contigs.RAST.CDS.1530

10. L-alanyl-L-threonine transport via ABC system
   L-alanyl-L-threonine [extracellular] + ATP [cytoplasm] + H2O [cytoplasm] → ADP [cytoplasm] + L-alanyl-L-threonine [cytoplasm] + H+ [cytoplasm] + phosphate [cytoplasm]
   Genes: ERR1022289.contigs.RAST.CDS.1529 or ERR1022289.contigs.RAST.CDS.1383 or ERR1022289.contigs.RAST.CDS.396 or ERR1022289.contigs.RAST.CDS.2370 or ERR1022289.contigs.RAST.CDS.3803 or ERR1022289.contigs.RAST.CDS.3717 or ERR1022289.contigs.RAST.CDS.3719 or ERR1022289.contigs.RAST.CDS.2372 or ERR1022289.contigs.RAST.CDS.3710 or ERR1022289.contigs.RAST.CDS.1527 or ERR1022289.contigs.RAST.CDS.3296 or ERR1022289.contigs.RAST.CDS.3805 or ERR1022289.contigs.RAST.CDS.1381 or ERR1022289.contigs.RAST.CDS.2371 or ERR1022289.contigs.RAST.CDS.1528 or ERR1022289.contigs.RAST.CDS.3712 or ERR1022289.contigs.RAST.CDS.1384 or ERR1022289.contigs.RAST.CDS.3804 or ERR1022289.contigs.RAST.CDS.3297 or ERR1022289.contigs.RAST.CDS.395 or ERR1022289.contigs.RAST.CDS.3718 or ERR1022289.contigs.RAST.CDS.3430 or ERR1022289.contigs.RAST.CDS.2374 or ERR1022289.contigs.RAST.CDS.3732 or ERR1022289.contigs.RAST.CDS.3713 or ERR1022289.contigs.RAST.CDS.3807 or ERR1022289.contigs.RAST.CDS.1379 or ERR1022289.contigs.RAST.CDS.3721 or ERR1022289.contigs.RAST.CDS.1530 or ERR1022289.contigs.RAST.CDS.3294 or ERR1022289.contigs.RAST.CDS.2417

11. L-Alanine Reversible Transport via Proton Symport
   L-alanine [extracellular] + H+ [extracellular] ⇌ L-alanine [cytoplasm] + H+ [cytoplasm]
   Genes: ERR1022289.contigs.RAST.CDS.2341

12. arbutin transport via PEP:Pyr PTS
   Arbutin [extracellular] + Phosphoenolpyruvate [cytoplasm] → Arbutin 6-phosphate [cytoplasm] + Pyruvate [cytoplasm]
   Genes: unknown genes and ERR1022289.contigs.RAST.CDS.3307

13. L-arabinose transport via ABC system, EC 3.6.3.17
   L-arabinose [extracellular] + ATP [cytoplasm] + H2O [cytoplasm] → ADP [cytoplasm] + L-arabinose [cytoplasm] + H+ [cytoplasm] + phosphate [cytoplasm]
   Genes: ((ERR1022289.contigs.RAST.CDS.1284 or ERR1022289.contigs.RAST.CDS.384 or ERR1022289.contigs.RAST.CDS.3317) and (ERR1022289.contigs.RAST.CDS.3315 or ERR1022289.contigs.RAST.CDS.382) and (ERR1022289.contigs.RAST.CDS.3316 or ERR1022289.contigs.RAST.CDS.383)) or ERR1022289.contigs.RAST.CDS.1337 or ERR1022289.contigs.RAST.CDS.1982

14. Biotin transport via ABC system
   ATP [cytoplasm] + Biotin [extracellular] + H2O [cytoplasm] → ADP [cytoplasm] + Biotin [cytoplasm] + H+ [cytoplasm] + phosphate [cytoplasm]
   Genes: ERR1022289.contigs.RAST.CDS.3037

15. Calcium transport via proton antiport, irreversible
   calcium(2+) [extracellular] + H+ [cytoplasm] → calcium(2+) [cytoplasm] + H+ [extracellular]

16. Cob(1)alamin transport via ABC system, EC 3.6.3.33
   ATP [cytoplasm] + Cob(I)alamin [extracellular] + H2O [cytoplasm] → ADP [cytoplasm] + Cob(I)alamin [cytoplasm] + H+ [cytoplasm] + phosphate [cytoplasm]
   Genes: (ERR1022289.contigs.RAST.CDS.3685 or ERR1022289.contigs.RAST.CDS.2010 or ERR1022289.contigs.RAST.CDS.3737) and (ERR1022289.contigs.RAST.CDS.3739 or ERR1022289.contigs.RAST.CDS.3687) and (ERR1022289.contigs.RAST.CDS.1222 or ERR1022289.contigs.RAST.CDS.3738 or ERR1022289.contigs.RAST.CDS.695 or ERR1022289.contigs.RAST.CDS.2004 or ERR1022289.contigs.RAST.CDS.3686 or ERR1022289.contigs.RAST.CDS.2011) and unknown gene

17. Cob(II)alamin transport via ABC system
   ATP [cytoplasm] + Cob(II)alamin [extracellular] + H2O [cytoplasm] → ADP [cytoplasm] + Cob(II)alamin [cytoplasm] + H+ [cytoplasm] + phosphate [cytoplasm]
   Genes: (ERR1022289.contigs.RAST.CDS.2004 or ERR1022289.contigs.RAST.CDS.2011 or ERR1022289.contigs.RAST.CDS.3686 or ERR1022289.contigs.RAST.CDS.1222 or ERR1022289.contigs.RAST.CDS.695 or ERR1022289.contigs.RAST.CDS.3738) and (ERR1022289.contigs.RAST.CDS.3737 or ERR1022289.contigs.RAST.CDS.2010 or ERR1022289.contigs.RAST.CDS.3685) and (ERR1022289.contigs.RAST.CDS.3739 or ERR1022289.contigs.RAST.CDS.3687)

18. cadmium transport out via ABC system, EC 3.6.3.3, 3.6.3.46
   ATP [cytoplasm] + Cadmium [cytoplasm] + H2O [cytoplasm] → ADP [cytoplasm] + Cadmium [extracellular] + H+ [cytoplasm] + phosphate [cytoplasm]
   Genes: ERR1022289.contigs.RAST.CDS.2484 or ERR1022289.contigs.RAST.CDS.3017 or ERR1022289.contigs.RAST.CDS.1091 or ERR1022289.contigs.RAST.CDS.2765 or ERR1022289.contigs.RAST.CDS.2926

19. L-cysteinylglycine transport via ABC system
   ATP [cytoplasm] + L-cysteinylglycine [extracellular] + H2O [cytoplasm] → ADP [cytoplasm] + L-cysteinylglycine [cytoplasm] + H+ [cytoplasm] + phosphate [cytoplasm]
   Genes: ERR1022289.contigs.RAST.CDS.396 or ERR1022289.contigs.RAST.CDS.3803 or ERR1022289.contigs.RAST.CDS.3717 or ERR1022289.contigs.RAST.CDS.2370 or ERR1022289.contigs.RAST.CDS.1529 or ERR1022289.contigs.RAST.CDS.1383 or ERR1022289.contigs.RAST.CDS.3719 or ERR1022289.contigs.RAST.CDS.2372 or ERR1022289.contigs.RAST.CDS.3710 or ERR1022289.contigs.RAST.CDS.1527 or ERR1022289.contigs.RAST.CDS.3296 or ERR1022289.contigs.RAST.CDS.3805 or ERR1022289.contigs.RAST.CDS.1381 or ERR1022289.contigs.RAST.CDS.395 or ERR1022289.contigs.RAST.CDS.3718 or ERR1022289.contigs.RAST.CDS.1528 or ERR1022289.contigs.RAST.CDS.2371 or ERR1022289.contigs.RAST.CDS.3712 or ERR1022289.contigs.RAST.CDS.1384 or ERR1022289.contigs.RAST.CDS.3804 or ERR1022289.contigs.RAST.CDS.3297 or ERR1022289.contigs.RAST.CDS.3430 or ERR1022289.contigs.RAST.CDS.3732 or ERR1022289.contigs.RAST.CDS.2374 or ERR1022289.contigs.RAST.CDS.3713 or ERR1022289.contigs.RAST.CDS.3807 or ERR1022289.contigs.RAST.CDS.1379 or ERR1022289.contigs.RAST.CDS.2417 or ERR1022289.contigs.RAST.CDS.3294 or ERR1022289.contigs.RAST.CDS.1530 or ERR1022289.contigs.RAST.CDS.3721

20. CO2 Transporter via Diffusion
   CO2 [extracellular] ⇌ CO2 [cytoplasm]

21. cobalt transport in/out via permease (no H+)
   Co2+ [cytoplasm] ⇌ Co2+ [extracellular]
   Genes: ERR1022289.contigs.RAST.CDS.3909 or ERR1022289.contigs.RAST.CDS.1206

22. chromate transport out via proton antiport
   chromate [cytoplasm] + H+ [extracellular] ⇌ chromate [extracellular] + H+ [cytoplasm]
   Genes: ERR1022289.contigs.RAST.CDS.2320 or ERR1022289.contigs.RAST.CDS.2319

23. D-Alanine Transport via Proton Symport
   D-alanine [extracellular] + H+ [extracellular] ⇌ D-alanine [cytoplasm] + H+ [cytoplasm]
   Genes: ERR1022289.contigs.RAST.CDS.2341

24. M-diaminopimelic acid ABC transport
   meso-2,6-Diaminoheptanedioate [extracellular] + ATP [cytoplasm] + H2O [cytoplasm] → meso-2,6-Diaminoheptanedioate [cytoplasm] + ADP [cytoplasm] + H+ [cytoplasm] + phosphate [cytoplasm]

25. Deoxyribose transport via ABC system
   ATP [cytoplasm] + 2-deoxy-D-ribose [extracellular] + H2O [cytoplasm] → ADP [cytoplasm] + 2-deoxy-D-ribose [cytoplasm] + H+ [cytoplasm] + phosphate [cytoplasm]
   Genes: unknown genes and (ERR1022289.contigs.RAST.CDS.1575 or ERR1022289.contigs.RAST.CDS.533)

26. D-Lactate Transport via Proton Symport
   H+ [extracellular] + D-lactate [extracellular] ⇌ H+ [cytoplasm] + D-lactate [cytoplasm]

27. iron (II) transport via ABC system
   ATP [cytoplasm] + Fe2+ [extracellular] + H2O [cytoplasm] → ADP [cytoplasm] + Fe2+ [cytoplasm] + H+ [cytoplasm] + phosphate [cytoplasm]
   Genes: ERR1022289.contigs.RAST.CDS.1798 or ERR1022289.contigs.RAST.CDS.3707

28. iron (III) transport via ABC system, EC 3.6.3.30
   ATP [cytoplasm] + Fe3+ [extracellular] + H2O [cytoplasm] → ADP [cytoplasm] + Fe3+ [cytoplasm] + H+ [cytoplasm] + phosphate [cytoplasm]

29. iron (III) dicitrate transport via ABC system
   ATP [cytoplasm] + 2 Citrate [extracellular] + Fe3+ [extracellular] + H2O [cytoplasm] → ADP [cytoplasm] + 2 Citrate [cytoplasm] + Fe3+ [cytoplasm] + H+ [cytoplasm] + phosphate [cytoplasm]
   Genes: ERR1022289.contigs.RAST.CDS.2003 or ERR1022289.contigs.RAST.CDS.696

30. Folate Transport via Proton Symport
   Folate [extracellular] + H+ [extracellular] ⇌ Folate [cytoplasm] + H+ [cytoplasm]

31. formate transport in via proton symport
   Formate [extracellular] + H+ [extracellular] ⇌ Formate [cytoplasm] + H+ [cytoplasm]
   Genes: ERR1022289.contigs.RAST.CDS.1203

32. D-fructose transport via PEP:Pyr PTS
   D-Fructose [extracellular] + Phosphoenolpyruvate [cytoplasm] → D-Fructose 1-phosphate [cytoplasm] + Pyruvate [cytoplasm]
   Genes: unknown genes and ERR1022289.contigs.RAST.CDS.3307 and unknown genes

33. fumarate irreversible transport via symport
   Fumarate [extracellular] + H+ [extracellular] → Fumarate [cytoplasm] + H+ [cytoplasm]

34. Galactitol transport via PEP:Pyr PTS
   galactitol [extracellular] + Phosphoenolpyruvate [cytoplasm] → Galactitol 1-phosphate [cytoplasm] + Pyruvate [cytoplasm]
   Genes: ERR1022289.contigs.RAST.CDS.3307 and unknown genes

35. D-galactose transport via ABC system, EC 3.6.3.17
   ATP [cytoplasm] + D-Galactose [extracellular] + H2O [cytoplasm] → ADP [cytoplasm] + D-Galactose [cytoplasm] + H+ [cytoplasm] + phosphate [cytoplasm]
   Genes: ERR1022289.contigs.RAST.CDS.1574 and unknown gene and (ERR1022289.contigs.RAST.CDS.1580 or ERR1022289.contigs.RAST.CDS.1573)

36. D-glucosamine transport via PEP:Pyr PTS
   D-Glucosamine [extracellular] + Phosphoenolpyruvate [cytoplasm] → D-Glucosamine 6-phosphate [cytoplasm] + Pyruvate [cytoplasm]
   Genes: ERR1022289.contigs.RAST.CDS.3307 and unknown gene

37. D-glucose transport via ABC system, EC 3.6.3.17
   ATP [cytoplasm] + D-glucose [extracellular] + H2O [cytoplasm] → ADP [cytoplasm] + D-glucose [cytoplasm] + H+ [cytoplasm] + phosphate [cytoplasm]
   Genes: ((ERR1022289.contigs.RAST.CDS.1284 or ERR1022289.contigs.RAST.CDS.384 or ERR1022289.contigs.RAST.CDS.3317) and (ERR1022289.contigs.RAST.CDS.3315 or ERR1022289.contigs.RAST.CDS.382) and (ERR1022289.contigs.RAST.CDS.3316 or ERR1022289.contigs.RAST.CDS.383)) or ERR1022289.contigs.RAST.CDS.1982 or ERR1022289.contigs.RAST.CDS.1337

38. D-glucose transport via PEP:Pyr PTS
   D-glucose [extracellular] + Phosphoenolpyruvate [cytoplasm] → D-Glucose 6-phosphate [cytoplasm] + Pyruvate [cytoplasm]
   Genes: ERR1022289.contigs.RAST.CDS.3307 and unknown genes

39. Glycyl-L-asparagine transport via ABC system
   ATP [cytoplasm] + Glycyl-L-asparagine [extracellular] + H2O [cytoplasm] → ADP [cytoplasm] + Glycyl-L-asparagine [cytoplasm] + H+ [cytoplasm] + phosphate [cytoplasm]
   Genes: ERR1022289.contigs.RAST.CDS.1383 or ERR1022289.contigs.RAST.CDS.1529 or ERR1022289.contigs.RAST.CDS.3803 or ERR1022289.contigs.RAST.CDS.3717 or ERR1022289.contigs.RAST.CDS.2370 or ERR1022289.contigs.RAST.CDS.396 or ERR1022289.contigs.RAST.CDS.3719 or ERR1022289.contigs.RAST.CDS.2372 or ERR1022289.contigs.RAST.CDS.3710 or ERR1022289.contigs.RAST.CDS.3805 or ERR1022289.contigs.RAST.CDS.1381 or ERR1022289.contigs.RAST.CDS.1527 or ERR1022289.contigs.RAST.CDS.3296 or ERR1022289.contigs.RAST.CDS.3804 or ERR1022289.contigs.RAST.CDS.3297 or ERR1022289.contigs.RAST.CDS.1528 or ERR1022289.contigs.RAST.CDS.2371 or ERR1022289.contigs.RAST.CDS.3712 or ERR1022289.contigs.RAST.CDS.1384 or ERR1022289.contigs.RAST.CDS.3718 or ERR1022289.contigs.RAST.CDS.395 or ERR1022289.contigs.RAST.CDS.3430 or ERR1022289.contigs.RAST.CDS.2374 or ERR1022289.contigs.RAST.CDS.3732 or ERR1022289.contigs.RAST.CDS.3807 or ERR1022289.contigs.RAST.CDS.3713 or ERR1022289.contigs.RAST.CDS.1379 or ERR1022289.contigs.RAST.CDS.3721 or ERR1022289.contigs.RAST.CDS.3294 or ERR1022289.contigs.RAST.CDS.2417 or ERR1022289.contigs.RAST.CDS.1530

40. Glycyl-L-aspartate transport via ABC system
   ATP [cytoplasm] + Glycyl-L-aspartate [extracellular] + H2O [cytoplasm] → ADP [cytoplasm] + Glycyl-L-aspartate [cytoplasm] + H+ [cytoplasm] + phosphate [cytoplasm]
   Genes: ERR1022289.contigs.RAST.CDS.396 or ERR1022289.contigs.RAST.CDS.3717 or ERR1022289.contigs.RAST.CDS.3803 or ERR1022289.contigs.RAST.CDS.2370 or ERR1022289.contigs.RAST.CDS.1529 or ERR1022289.contigs.RAST.CDS.1383 or ERR1022289.contigs.RAST.CDS.3296 or ERR1022289.contigs.RAST.CDS.1527 or ERR1022289.contigs.RAST.CDS.1381 or ERR1022289.contigs.RAST.CDS.3805 or ERR1022289.contigs.RAST.CDS.2372 or ERR1022289.contigs.RAST.CDS.3710 or ERR1022289.contigs.RAST.CDS.3719 or ERR1022289.contigs.RAST.CDS.3804 or ERR1022289.contigs.RAST.CDS.3297 or ERR1022289.contigs.RAST.CDS.1528 or ERR1022289.contigs.RAST.CDS.2371 or ERR1022289.contigs.RAST.CDS.3712 or ERR1022289.contigs.RAST.CDS.1384 or ERR1022289.contigs.RAST.CDS.3718 or ERR1022289.contigs.RAST.CDS.395 or ERR1022289.contigs.RAST.CDS.3430 or ERR1022289.contigs.RAST.CDS.2374 or ERR1022289.contigs.RAST.CDS.3732 or ERR1022289.contigs.RAST.CDS.3713 or ERR1022289.contigs.RAST.CDS.3807 or ERR1022289.contigs.RAST.CDS.1379 or ERR1022289.contigs.RAST.CDS.3721 or ERR1022289.contigs.RAST.CDS.2417 or ERR1022289.contigs.RAST.CDS.3294 or ERR1022289.contigs.RAST.CDS.1530

41. sn-Glycerol 3-phosphate transport via ABC system, EC 3.6.3.20
   ATP [cytoplasm] + Glycerol 3-phosphate [extracellular] + H2O [cytoplasm] → ADP [cytoplasm] + Glycerol 3-phosphate [cytoplasm] + H+ [cytoplasm] + phosphate [cytoplasm]
   Genes: ERR1022289.contigs.RAST.CDS.1096 or ERR1022289.contigs.RAST.CDS.1334 or ERR1022289.contigs.RAST.CDS.3458 or ERR1022289.contigs.RAST.CDS.1335 or ERR1022289.contigs.RAST.CDS.1336

42. Gly-Cys ABC transporter
   ATP [cytoplasm] + Gly-Cys [extracellular] + H2O [cytoplasm] → ADP [cytoplasm] + Gly-Cys [cytoplasm] + H+ [cytoplasm] + phosphate [cytoplasm]
   Genes: ERR1022289.contigs.RAST.CDS.2370 or ERR1022289.contigs.RAST.CDS.3803 or ERR1022289.contigs.RAST.CDS.3717 or ERR1022289.contigs.RAST.CDS.396 or ERR1022289.contigs.RAST.CDS.1383 or ERR1022289.contigs.RAST.CDS.1529 or ERR1022289.contigs.RAST.CDS.2372 or ERR1022289.contigs.RAST.CDS.3710 or ERR1022289.contigs.RAST.CDS.3719 or ERR1022289.contigs.RAST.CDS.1381 or ERR1022289.contigs.RAST.CDS.3805 or ERR1022289.contigs.RAST.CDS.3296 or ERR1022289.contigs.RAST.CDS.1527 or ERR1022289.contigs.RAST.CDS.3718 or ERR1022289.contigs.RAST.CDS.395 or ERR1022289.contigs.RAST.CDS.3804 or ERR1022289.contigs.RAST.CDS.3297 or ERR1022289.contigs.RAST.CDS.1528 or ERR1022289.contigs.RAST.CDS.2371 or ERR1022289.contigs.RAST.CDS.1384 or ERR1022289.contigs.RAST.CDS.3712 or ERR1022289.contigs.RAST.CDS.3430 or ERR1022289.contigs.RAST.CDS.3294 or ERR1022289.contigs.RAST.CDS.1530 or ERR1022289.contigs.RAST.CDS.2417 or ERR1022289.contigs.RAST.CDS.3721 or ERR1022289.contigs.RAST.CDS.1379 or ERR1022289.contigs.RAST.CDS.2374 or ERR1022289.contigs.RAST.CDS.3732 or ERR1022289.contigs.RAST.CDS.3713 or ERR1022289.contigs.RAST.CDS.3807

43. Glycyl-L-glutamine transport via ABC system
   ATP [cytoplasm] + Glycyl-L-glutamine [extracellular] + H2O [cytoplasm] → ADP [cytoplasm] + Glycyl-L-glutamine [cytoplasm] + H+ [cytoplasm] + phosphate [cytoplasm]
   Genes: ERR1022289.contigs.RAST.CDS.1529 or ERR1022289.contigs.RAST.CDS.1383 or ERR1022289.contigs.RAST.CDS.396 or ERR1022289.contigs.RAST.CDS.2370 or ERR1022289.contigs.RAST.CDS.3803 or ERR1022289.contigs.RAST.CDS.3717 or ERR1022289.contigs.RAST.CDS.3296 or ERR1022289.contigs.RAST.CDS.1527 or ERR1022289.contigs.RAST.CDS.1381 or ERR1022289.contigs.RAST.CDS.3805 or ERR1022289.contigs.RAST.CDS.3710 or ERR1022289.contigs.RAST.CDS.2372 or ERR1022289.contigs.RAST.CDS.3719 or ERR1022289.contigs.RAST.CDS.395 or ERR1022289.contigs.RAST.CDS.3718 or ERR1022289.contigs.RAST.CDS.1528 or ERR1022289.contigs.RAST.CDS.2371 or ERR1022289.contigs.RAST.CDS.1384 or ERR1022289.contigs.RAST.CDS.3712 or ERR1022289.contigs.RAST.CDS.3804 or ERR1022289.contigs.RAST.CDS.3297 or ERR1022289.contigs.RAST.CDS.3430 or ERR1022289.contigs.RAST.CDS.3713 or ERR1022289.contigs.RAST.CDS.3807 or ERR1022289.contigs.RAST.CDS.2374 or ERR1022289.contigs.RAST.CDS.3732 or ERR1022289.contigs.RAST.CDS.1379 or ERR1022289.contigs.RAST.CDS.3721 or ERR1022289.contigs.RAST.CDS.1530 or ERR1022289.contigs.RAST.CDS.2417 or ERR1022289.contigs.RAST.CDS.3294

Subsystem: Transport, extracellular